XMP biosynthesis via de novo pathway in Candidatus Rhodobacter oscarellae

Class: Purine metabolism. Proteins placed by automatic annotation (unreviewed entries).

Sub-pathway: XMP from IMP
Step 1 of 1: IMP dehydrogenase (EC 1.1.1.205). Genes: guaB (AIOL_001819, A0A0J9E2E7)
  IMP + NAD(+) + H2O = XMP + NADH + H(+) [RHEA:11708]
